Organism: Nitratidesulfovibrio vulgaris str. Hildenborough. Proteins placed by automatic annotation (unreviewed entries).

Member: molybdopterin synthase (EC 2.8.1.12). Genes: DVU_2212 (Q729Y5)
  2 [molybdopterin-synthase sulfur-carrier protein]-C-terminal-Gly-aminoethanethioate + cyclic pyranopterin phosphate + H2O = molybdopterin + 2 [molybdopterin-synthase sulfur-carrier protein]-C-terminal Gly-Gly + 2 H(+) [RHEA:26333]
Member: molybdopterin adenylyltransferase (EC 2.7.7.75). Genes: DVU_0971 (Q72DF8)
  molybdopterin + ATP + H(+) = adenylyl-molybdopterin + diphosphate [RHEA:31331]
Member: molybdopterin molybdotransferase (EC 2.10.1.1). Genes: moeA (DVU_2990, Q726W6), DVU_1560 (Q72BS4), DVU_0951 (Q72DH8)
  adenylyl-molybdopterin + molybdate = Mo-molybdopterin + AMP + H(+) [RHEA:35047]
Member: GTP 3',8-cyclase (EC 4.1.99.22). Genes: moaA (DVU_0580, Q72EJ8)
  GTP + AH2 + S-adenosyl-L-methionine = (8S)-3',8-cyclo-7,8-dihydroguanosine 5'-triphosphate + 5'-deoxyadenosine + L-methionine + A + H(+) [RHEA:49576]
Other members. Genes: DVU_0175 (Q72FN8)

Pathway: molybdopterin biosynthesis (cofactor biosynthesis) in Nitratidesulfovibrio vulgaris str. Hildenborough.
